Wybutosine-tRNA(Phe) biosynthesis in Fonsecaea nubica

Class: tRNA modification. Proteins placed by automatic annotation (unreviewed entries).

Member: tRNA 4-demethylwyosine synthase (AdoMet-dependent) (EC 4.1.3.44). Genes: AYO20_10925 (A0A178C1E2)
  N(1)-methylguanosine(37) in tRNA(Phe) + pyruvate + S-adenosyl-L-methionine = 4-demethylwyosine(37) in tRNA(Phe) + 5'-deoxyadenosine + L-methionine + CO2 + H2O [RHEA:36347]
Member: tRNA(Phe) (4-demethylwyosine(37)-C(7)) aminocarboxypropyltransferase (EC 2.5.1.114). Genes: AYO20_00153 (A0A178DFF9)
  4-demethylwyosine(37) in tRNA(Phe) + S-adenosyl-L-methionine = 4-demethyl-7-[(3S)-3-amino-3-carboxypropyl]wyosine(37) in tRNA(Phe) + S-methyl-5'-thioadenosine + H(+) [RHEA:36355]
Member: tRNA(Phe) [7-(3-amino-3-carboxypropyl)wyosine(37)-O]-methyltransferase (EC 2.1.1.290); tRNA(Phe) {7-[3-amino-3-(methoxycarbonyl)propyl]wyosine(37)-N}-methoxycarbonyltransferase (EC 2.3.1.231). Genes: AYO20_10362 (A0A178C8B6)
  7-[(3S)-3-amino-3-carboxypropyl]wyosine(37) in tRNA(Phe) + S-adenosyl-L-methionine = 7-[(3S)-(3-amino-3-methoxycarbonyl)propyl]wyosine(37) in tRNA(Phe) + S-adenosyl-L-homocysteine [RHEA:36903]
  7-[(3S)-(3-amino-3-methoxycarbonyl)propyl]wyosine(37) in tRNA(Phe) + S-adenosyl-L-methionine + CO2 = wybutosine(37) in tRNA(Phe) + S-adenosyl-L-homocysteine + 2 H(+) [RHEA:37119]
Member: tRNA(Phe) {7-[3-amino-3-(methoxycarbonyl)propyl]wyosine(37)-N}-methoxycarbonyltransferase (EC 2.3.1.231); tRNA(Phe) [7-(3-amino-3-carboxypropyl)wyosine(37)-O]-methyltransferase (EC 2.1.1.290). Genes: AYO20_03174 (A0A178D7N0)
  7-[(3S)-(3-amino-3-methoxycarbonyl)propyl]wyosine(37) in tRNA(Phe) + S-adenosyl-L-methionine + CO2 = wybutosine(37) in tRNA(Phe) + S-adenosyl-L-homocysteine + 2 H(+) [RHEA:37119]
  7-[(3S)-3-amino-3-carboxypropyl]wyosine(37) in tRNA(Phe) + S-adenosyl-L-methionine = 7-[(3S)-(3-amino-3-methoxycarbonyl)propyl]wyosine(37) in tRNA(Phe) + S-adenosyl-L-homocysteine [RHEA:36903]
